Organism: Amaranthus hypochondriacus
Source: AhypochondriacusCyc enzyme list, placed on PMN pathways by enzyme name (computationally predicted pathway/genome database)

Steps:
1. L-phenylalanine => trans-cinnamate + ammonium (EC 4.3.1.25, 4.3.1.24)
   enzyme: phenylalanine ammonia-lyase, encoded by AH012767, AH022004
2. H+ + trans-cinnamate + dioxygen + NADPH => H2O + NADP+ + 4-coumarate (EC 1.14.13.11)
   enzyme: cinnamate 4-hydroxylase, encoded by AH013229, AH013228, AH022425, AH022428, AH017015
3. 4-coumarate + coenzyme A + ATP => (E)-4-coumaroyl-CoA + AMP + diphosphate (EC 6.2.1.12)
   enzyme: 4-coumarate--CoA ligase, encoded by AH014390, AH020984, AH010701, AH007272, AH007847, AH007273, AH007271
4. (R+)-3-(4-hydroxyphenyl)lactate + (E)-4-coumaroyl-CoA => 4-coumaroyl-4'-hydroxyphenyllactate + coenzyme A (EC 2.3.1.-)
   no enzyme is linked to this step in the database
5. 4-coumaroyl-4'-hydroxyphenyllactate + a reduced [NADPH-hemoprotein reductase] + dioxygen => 4-coumaroyl-3',4'-dihydroxyphenyllactate + an oxidized [NADPH-hemoprotein reductase] + H2O (EC 1.14.14.-)
   no enzyme is linked to this step in the database
6. 4-coumaroyl-3',4'-dihydroxyphenyllactate + a reduced [NADPH-hemoprotein reductase] + dioxygen => rosmarinate + an oxidized [NADPH-hemoprotein reductase] + H2O (EC 1.14.14.-)
   no enzyme is linked to this step in the database
7. 4-coumaroyl-4'-hydroxyphenyllactate + a reduced [NADPH-hemoprotein reductase] + dioxygen => caffeoyl-4'-hydroxyphenyllactate + an oxidized [NADPH-hemoprotein reductase] + H2O (EC 1.14.14.-)
   no enzyme is linked to this step in the database
   follows step 4
8. caffeoyl-4'-hydroxyphenyllactate + a reduced [NADPH-hemoprotein reductase] + dioxygen => rosmarinate + an oxidized [NADPH-hemoprotein reductase] + H2O (EC 1.14.14.-)
   no enzyme is linked to this step in the database
9. L-tyrosine + 2-oxoglutarate <=> 3-(4-hydroxyphenyl)pyruvate + L-glutamate (EC 2.6.1.1, 2.6.1.57, 2.6.1.5, 2.6.1.27)
   enzyme: tyrosine aminotransferase, encoded by AH002036, AH001360, AH012285, AH010088
10. 3-(4-hydroxyphenyl)pyruvate + NAD(P)H + H+ => (R+)-3-(4-hydroxyphenyl)lactate + NAD(P)+ (EC 1.1.1.237)
   enzyme: (R+)-3-(4-hydroxyphenyl)lactate:NADP+ oxidoreductase, encoded by AH000470, AH002098, AH002097

Genes (21): AH012767, AH022004, AH013229, AH013228, AH022425, AH022428, AH017015, AH014390, AH020984, AH010701, AH007272, AH007847, AH007273, AH007271, AH002036, AH001360, AH012285, AH010088, AH000470, AH002098, AH002097

The pathway described above is: rosmarinic acid biosynthesis I

Identifier: PWY-5048
Pathway class: Rosmarinate Biosynthesis
Part of: superpathway of rosmarinic acid biosynthesis
Linked pathways: L-tyrosine -> rosmarinic acid biosynthesis II -> L-tyrosine biosynthesis II
Expected taxonomic range: Tracheophyta
Expected taxonomic range: Tracheophyta
References: PMID 12482446, 12721853, 16133208, 11943155, 5484678, 15284489

Summary (from the reference record of this pathway):
General background: Rosmarinic acid (RA) is an ester of caffeic acid and 3,4-dihydrophenyllactic acid and is widely spread in species of the Lamiaceae and Boraginaceae [PMID 12482446] but also occurs in lower plants such as ferns and hornworts [PMID 12721853]. Beside rosmarinic acid its 3'-O-β-glucoside (rosmarinic acid 3'-O-β-glucoside) has been identified in the hornwort Anthoceros agrestis [PMID 16133208] accumulating up to 1% of the cell dry weight. Other rosmarinic acid derivatives of biological importance are lithospermic acid, a conjugate of rosmarinic acid and caffeic acid, and lithospermic acid B a dimer of rosmarinic acid [PMID 12482446]. The biosynthesis of rosmarinic acid has been extensively studied for two reasons. Rosmarinic acid has been shown to be a useful compound with regard to medicine virtue and as food additive. In addition, RA is considered as a preformed, constitutively accumulated compound involved in the defense against microbes. The other reason was the challenge to unravel the interesting biosynthesis consisting of two parallel biosynthetic pathways that have to be regulated in a coordinated manner [PMID 11943155]. About the pathway: The first report about the biosynthetic route of rosmarinic acid was published in 1970 [PMID 5484678] demonstrating the involvement of two aromatic amino acids, L-tyrosine and L-phenylalanine in the biogenesis of rosmarinate. Since then the entire pathway has been elucidated, mostly in Coleus blumei (syn. Solenostemon scutellarioides - Lamiaceae family) including most of the involved enzymatic steps. Coumaroyl-CoA is one of the essential components being used for the assembly of rosmarinic acid. It is derived from L-phenylalanine in three well characterized enzymatic steps in plants catalyzed by L-phenylalanine-ammonia-lyase (PAL), cinnamic acid 4-hydroxylase (C4H) and 4-coumaric acid-CoA ligase (4CL) (compare phenylpropanoid biosynthesis, initial reactions). Some of those enzymes have been purified from lower plants like hornworts as well [PMID 12721853] indicating that the general biosynthetic route of rosmarinic acid seems to be identical in higher and lower plants. The other metabolic branch contributing to the biosynthesis of RA originates from L-tyrosine resulting in the formation of 4-hydroxyphenyllactate (4HPL). The two moieties of the parallel pathways are connected by rosmarinic acid synthase (RAS) catalyzing a transesterification reaction. The RAS accepted caffeoyl-CoA and 3,4-dihydroxyphenyllactic acid (DHPL) resulting in the formation of rosmarinic acid. It should be noted that only the R(+)-stereoisomer of 3,4-dihydroxyphenyllactic acid is accepted by the RAS. On the other side 4-coumaroyl-CoA and either DHPL or its monohydroxylated isomer, 4-hydroxyphenyllactic acid (pHPL) was converted to their corresponding coumaroyl-hydroxyphenyllactates. The enzymatic capability of RAS and the precedent enzyme hydroxypuruvate reductase [PMID 15284489] to accept different substrates (mono- or dihydroxylated forms of phenyllactates/phenylacetates) prompted the proposition for a potential second biosynthetic route for RA (rosmarinic acid biosynthesis II). The last steps in this pathway are catalyzed by two cytochrome P450 dependent monooxygenases introducing hydroxyl groups to the 3- and 3'-position of 4-coumaroyl-4'-hydroxyphenyllactate [PMID 11943155]. Whereas the 3-hydroxylation of this hydroxycinnamic acid ester has been established the 3'-hydroxylation has yet to be fully characterized.
